Riboflavin biosynthesis in Xanthomonas cerealis pv. cerealis

Class: Cofactor biosynthesis. Proteins placed by automatic annotation (unreviewed entries).

Sub-pathway: 2-hydroxy-3-oxobutyl phosphate from D-ribulose 5-phosphate
Step 1 of 1: 3,4-dihydroxy-2-butanone-4-phosphate synthase (EC 4.1.99.12). Genes: ribB (E4A48_13735, A0A514EF01)
  D-ribulose 5-phosphate = (2S)-2-hydroxy-3-oxobutyl phosphate + formate + H(+) [RHEA:18457]

Sub-pathway: 5-amino-6-(D-ribitylamino)uracil from GTP
Step 1 of 4: GTP cyclohydrolase II (EC 3.5.4.25). Genes: ribA (E4A48_19530, A0A514EHQ7)
  GTP + 4 H2O = 2,5-diamino-6-hydroxy-4-(5-phosphoribosylamino)-pyrimidine + formate + 2 phosphate + 3 H(+) [RHEA:23704]
Step 2 of 4: diaminohydroxyphosphoribosylaminopyrimidine deaminase (EC 3.5.4.26); 5-amino-6-(5-phosphoribosylamino)uracil reductase (EC 1.1.1.193). Genes: ribD (E4A48_13745, A0A514EF42)
  2,5-diamino-6-hydroxy-4-(5-phosphoribosylamino)-pyrimidine + H2O + H(+) = 5-amino-6-(5-phospho-D-ribosylamino)uracil + NH4(+) [RHEA:21868]
  5-amino-6-(5-phospho-D-ribitylamino)uracil + NADP(+) = 5-amino-6-(5-phospho-D-ribosylamino)uracil + NADPH + H(+) [RHEA:17845]

Sub-pathway: riboflavin from 2-hydroxy-3-oxobutyl phosphate and 5-amino-6-(D-ribitylamino)uracil
Step 1 of 2: 6,7-dimethyl-8-ribityllumazine synthase (EC 2.5.1.78). Genes: ribH (E4A48_13730, A0A514EEZ7)
  (2S)-2-hydroxy-3-oxobutyl phosphate + 5-amino-6-(D-ribitylamino)uracil = 6,7-dimethyl-8-(1-D-ribityl)lumazine + phosphate + 2 H2O + H(+) [RHEA:26152]
